# Acylcarnitine Trideca-2,5,8-trienoylcarnitine (SMP0124136, PW125592)

Organism: Homo sapiens
Category: Metabolic

## Summary
Trideca-2,5,8-trienoylcarnitine is an acylcarnitine. The general role of acylcarnitines is to transport acyl-groups, organic acids and fatty acids, from the cytoplasm into the mitochondria so that they can be broken down to produce energy. As part of this process, trideca-2,5,8-trienoic acid is first transported into the cell via the long-chain fatty acid transport protein 1 (FATP1). Once inside the cell it undergoes a reaction to form an acyl-CoA derivative called trideca-2,5,8-trienoyl-CoA. This reaction is facilitated by the long-chain fatty-acid CoA ligase 1 protein, which adds a CoA moiety to appropriate acyl groups. Many acyl-CoA groups will then further react with other zwitterionic compounds such as carnitine (to form acylcarnitines) and amino acids (to form acyl amides). The carnitine needed to form acylcarnitines inside the cell is transported into the cell by the organic cation/carnitine transporter 2. In forming an acylcarnitine derivative, trideca-2,5,8-trienoyl-CoA reacts with L-carnitine to form trideca-2,5,8-trienoylcarnitine. This reaction is catalyzed by carnitine O-palmitoyltransferase. This enzyme resides in the mitochondrial outer membrane. While this reaction takes place, the trideca-2,5,8-trienoylcarnitine is moved into the mitochondrial intermembrane space. Following the reaction, the newly synthesized acylcarnitine is transported into the mitochondrial matrix by a mitochondrial carnitine/acylcarnitine carrier protein found in the mitochondrial inner membrane. Once in the matrix, trideca-2,5,8-trienoylcarnitine can react with the carnitine O-palmitoyltransferase 2 enzyme found in the mitochondrial inner membrane to once again form trideca-2,5,8-trienoyl-CoA and L-carnitine. Trideca-2,5,8-trienoyl-CoA then enters into the mitochondrial beta-oxidation pathway to form aceytl-CoA. Acetyl-CoA can go on to enter the TCA cycle, or it can react with L-carnitine to form L-acetylcarnitine in a reaction catalyzed by Carnitine O-acetyltransferase. This reaction can occur in both directions, and L-acetylcarnitine and CoA can react to form acetyl-CoA and L-carnitine in certain circumstances. Finally, acetyl-CoA in the cytosol can be catalyzed by acetyl-CoA carboxylase 1 to form malonyl-CoA, which inhibits the action of carnitine O-palmitoyltransferase 1, thereby preventing trideca-2,5,8-trienoylcarnitine from forming and thereby preventing it from being transported into the mitochondria.

## Reactions among these elements
1. Malonyl-CoA => Acetyl-CoA + Carbon dioxide; catalyst: Malonyl-CoA decarboxylase, mitochondrial (MLYCD)
2. Acetyl-CoA + L-Carnitine <=> L-Acetylcarnitine + Coenzyme A; catalyst: Carnitine O-acetyltransferase (CRAT)
3. L-Acetylcarnitine + L-Carnitine => Acetyl-CoA + Coenzyme A; catalyst: Carnitine O-acetyltransferase (CRAT)
4. Acetyl-CoA => Malonyl-CoA; catalyst: Acetyl-CoA carboxylase 1 (ACACA)

## Proteins
Carnitine O-palmitoyltransferase 1, liver isoform (CPT1A, P50416); Long-chain fatty acid transport protein 1 (SLC27A1, Q6PCB7); Mitochondrial carnitine/acylcarnitine carrier protein (SLC25A20, O43772); Long-chain-fatty-acid--CoA ligase 1 (ACSL1, P33121); Acetyl-CoA carboxylase 1 (ACACA, Q13085); Malonyl-CoA decarboxylase, mitochondrial (MLYCD, O95822); Carnitine O-palmitoyltransferase 2, mitochondrial (CPT2, P23786); Carnitine O-acetyltransferase (CRAT, P43155); Transporter

## Genes in the diagram
SLC22A5

## Compounds and other labels in the diagram
Acetyl-CoA; Adenosine monophosphate; Adenosine triphosphate; Biotin; Carbon dioxide; Coenzyme A; Fatty Acids; L-Acetylcarnitine; L-Carnitine; Magnesium; Malonyl-CoA; Manganese; Pyrophosphate

## References
PMID 1607358, PMID 8584017, PMID 14702039, PMID 12189492, PMID 7892212